Pathway: Biotin metabolism - Bacillus stercoris
KEGG pathway bstr00780
Organism: Bacillus stercoris (Prokaryotes > Bacteria > Bacilli > Bacillus)
Projected from a reference pathway through KEGG orthologs, so not all of it need apply to this organism.
Class: Metabolism > Metabolism of cofactors and vitamins

Biotin biosynthesis, pimeloyl-ACP/CoA => biotin (module M00123, complete in this genome):
1. Pimeloyl-[acyl-carrier protein] => 8-Amino-7-oxononanoate. Pimeloyl-[acyl-carrier protein] + L-Alanine <=> 8-Amino-7-oxononanoate + Acyl-carrier protein + CO2 (R10124, EC 2.3.1.47). Catalysed by 8-amino-7-oxononanoate synthase: bioF (QI003_18310).
2. New starting compound: Pimeloyl-CoA => 8-Amino-7-oxononanoate. Pimeloyl-CoA + L-Alanine <=> 8-Amino-7-oxononanoate + CoA + CO2 (R03210, EC 2.3.1.47). Catalysed by 8-amino-7-oxononanoate synthase: bioF.
3. 8-Amino-7-oxononanoate => 7,8-Diaminononanoate. Reaction R03231. No gene is listed for this step.
Alternative to step 3: 8-Amino-7-oxononanoate => 7,8-Diaminononanoate. L-Lysine + 8-Amino-7-oxononanoate <=> L-2-Aminoadipate 6-semialdehyde + 7,8-Diaminononanoate (R10699, EC 2.6.1.105). Catalysed by lysine---8-amino-7-oxononanoate aminotransferase: bioA (QI003_18315).
4. 7,8-Diaminononanoate => Dethiobiotin. ATP + 7,8-Diaminononanoate + CO2 <=> ADP + Orthophosphate + Dethiobiotin (R03182, EC 6.3.3.3). Catalysed by dethiobiotin synthetase: bioD (QI003_18305).
5. Dethiobiotin => Biotin. Dethiobiotin + Sulfur donor + 2 S-Adenosyl-L-methionine + 2 e- + 2 H+ <=> Biotin + 2 L-Methionine + 2 5'-Deoxyadenosine (R01078, EC 2.8.1.6). Catalysed by biotin synthase: bioB (QI003_18300).

Pimeloyl-ACP biosynthesis, BioC-BioH pathway, malonyl-ACP => pimeloyl-ACP (module M00572, partly present):
1. Malonyl-[acyl-carrier protein] => Malonyl-[acp] methyl ester. Reaction R09543. No gene is listed for this step.
2. Malonyl-[acp] methyl ester => 3-Ketoglutaryl-[acp] methyl ester. Malonyl-[acp] methyl ester + Malonyl-[acyl-carrier protein] <=> 3-Ketoglutaryl-[acp] methyl ester + CO2 + Acyl-carrier protein (R10115, EC 2.3.1.179). Catalysed by 3-oxoacyl-[acyl-carrier-protein] synthase II: fabF (QI003_06115).
3. 3-Ketoglutaryl-[acp] methyl ester => 3-Hydroxyglutaryl-[acp] methyl ester. 3-Ketoglutaryl-[acp] methyl ester + NADPH + H+ <=> 3-Hydroxyglutaryl-[acp] methyl ester + NADP+ (R10116, EC 1.1.1.100). Catalysed by 3-oxoacyl-[acyl-carrier protein] reductase: fabG (QI003_08555), efpI (QI003_09035), fabG (QI003_11980), efpI (QI003_12460), ytkK (QI003_17910), yjdA (QI003_06460), QI003_19925, yvaG (QI003_20285).
4. 3-Hydroxyglutaryl-[acp] methyl ester => Enoylglutaryl-[acp] methyl ester. 3-Hydroxyglutaryl-[acp] methyl ester <=> Enoylglutaryl-[acp] methyl ester + H2O (R10117, EC 4.2.1.59). Catalysed by 3-hydroxyacyl-[acyl-carrier-protein] dehydratase: fabZ (QI003_21670).
5. Enoylglutaryl-[acp] methyl ester => Glutaryl-[acp] methyl ester. Enoylglutaryl-[acp] methyl ester + NADPH + H+ <=> Glutaryl-[acp] methyl ester + NADP+ (R10118, EC 1.3.1.10). Catalysed by enoyl-[acyl-carrier protein] reductase I: fabI (QI003_06315).
6. Glutaryl-[acp] methyl ester => 3-Ketopimeloyl-[acp] methyl ester. Glutaryl-[acp] methyl ester + Malonyl-[acyl-carrier protein] <=> 3-Ketopimeloyl-[acp] methyl ester + CO2 + Acyl-carrier protein (R10119, EC 2.3.1.179). Catalysed by 3-oxoacyl-[acyl-carrier-protein] synthase II: fabF.
7. 3-Ketopimeloyl-[acp] methyl ester => 3-Hydroxypimeloyl-[acp] methyl ester. 3-Ketopimeloyl-[acp] methyl ester + NADPH + H+ <=> 3-Hydroxypimeloyl-[acp] methyl ester + NADP+ (R10120, EC 1.1.1.100). Catalysed by 3-oxoacyl-[acyl-carrier protein] reductase: fabG, efpI, ytkK, yjdA, QI003_19925, yvaG.
8. 3-Hydroxypimeloyl-[acp] methyl ester => Enoylpimeloyl-[acp] methyl ester. 3-Hydroxypimeloyl-[acp] methyl ester <=> Enoylpimeloyl-[acp] methyl ester + H2O (R10121, EC 4.2.1.59). Catalysed by 3-hydroxyacyl-[acyl-carrier-protein] dehydratase: fabZ.
9. Enoylpimeloyl-[acp] methyl ester => Pimeloyl-[acyl-carrier protein] methyl ester. Enoylpimeloyl-[acp] methyl ester + NADPH + H+ <=> Pimeloyl-[acyl-carrier protein] methyl ester + NADP+ (R10122, EC 1.3.1.10). Catalysed by enoyl-[acyl-carrier protein] reductase I: fabI.
10. Pimeloyl-[acyl-carrier protein] methyl ester => Pimeloyl-[acyl-carrier protein]. Reaction R09725. No gene is listed for this step.

Further reactions:
Pimelate => Pimeloyl-CoA. ATP + Pimelate + CoA <=> AMP + Diphosphate + Pimeloyl-CoA (R03209, EC 6.2.1.14). Catalysed by 6-carboxyhexanoate--CoA ligase: bioW (QI003_18320).
Long-chain acyl-[acyl-carrier protein] => Pimeloyl-[acyl-carrier protein]. Long-chain acyl-[acyl-carrier protein] + 2 Reduced flavodoxin + 3 Oxygen <=> Pimeloyl-[acyl-carrier protein] + n-Alkanal + 2 Oxidized flavodoxin + 3 H2O (R10123, EC 1.14.14.46). Catalysed by pimeloyl-[acyl-carrier protein] synthase: bioI (QI003_18295).
8-Amino-7-(carboxyamino)nonanoate => Dethiobiotin. 8-Amino-7-(carboxyamino)nonanoate + ATP <=> Dethiobiotin + ADP + Orthophosphate (R12934, EC 6.3.3.3). Catalysed by dethiobiotin synthetase: bioD.
Biotin => Biotinyl-5'-AMP. ATP + Biotin <=> Diphosphate + Biotinyl-5'-AMP (R01074, EC 6.3.4.15). Catalysed by BirA family transcriptional regulator, biotin operon repressor / biotin---[acetyl-CoA-carboxylase] ligase: QI003_11140, QI003_14570.
Biotinyl-5'-AMP => Holo-[carboxylase]. Biotinyl-5'-AMP + Apo-[carboxylase] <=> AMP + Holo-[carboxylase] (R05145, EC 6.3.4.15). Catalysed by BirA family transcriptional regulator, biotin operon repressor / biotin---[acetyl-CoA-carboxylase] ligase: QI003_11140, QI003_14570.

Modules complete in this genome:
Biotin biosynthesis, pimeloyl-ACP/CoA => biotin (M00123)
Biotin biosynthesis, BioI pathway, long-chain-acyl-ACP => pimeloyl-ACP => biotin (M00573)
Biotin biosynthesis, BioW pathway, pimelate => pimeloyl-CoA => biotin (M00577)
